# ORGLA06G0126200 targets

Organism: Oryza glaberrima
Source: PlantRegMap
Method: promoter motif matches that lie in conserved elements or pass the FunTFBS conservation filter

Targets with a functional binding site (FunTFBS) (21):
EPlOGLG00000001372, EPlOGLG00000009226, EPlOGLG00000009769, EPlOGLG00000017049, EPlOGLG00000017541, EPlOGLG00000022612, EPlOGLG00000024037, EPlOGLG00000024386, EPlOGLG00000026212, EPlOGLG00000030956, EPlOGLG00000031117, EPlOGLG00000031941, EPlOGLG00000037960, EPlOGLG00000040161, ORGLA01G0335400, ORGLA02G0044200, ORGLA02G0226000, ORGLA03G0082000, ORGLA03G0322900, ORGLA06G0025900, ORGLA11G0061300

Targets with a motif in a conserved element (135):
ORGLA01G0390400, EPlOGLG00000039806, ORGLA04G0088900, ORGLA03G0028200, ORGLA07G0262400, ORGLA07G0146000, EPlOGLG00000012685, EPlOGLG00000026883, EPlOGLG00000039049, EPlOGLG00000016629, ORGLA12G0173800, EPlOGLG00000011348, ORGLA07G0083600, ORGLA09G0020200, EPlOGLG00000022277, EPlOGLG00000002545, ORGLA12G0003000, ORGLA03G0164000, ORGLA04G0157100, EPlOGLG00000005519, EPlOGLG00000018577, EPlOGLG00000017791, EPlOGLG00000032927, EPlOGLG00000026880, EPlOGLG00000009641,
ORGLA08G0176300, ORGLA03G0226200, EPlOGLG00000041051, EPlOGLG00000012437, EPlOGLG00000027969, EPlOGLG00000035144, EPlOGLG00000017727, ORGLA05G0173800, ORGLA08G0121900, ORGLA06G0208500, ORGLA05G0172500, EPlOGLG00000010871, EPlOGLG00000008997, EPlOGLG00000010005, EPlOGLG00000035661, EPlOGLG00000030220, EPlOGLG00000009278, EPlOGLG00000029128, EPlOGLG00000028121, ORGLA03G0042700, ORGLA02G0299800, EPlOGLG00000030721, ORGLA11G0189800, ORGLA12G0096000, EPlOGLG00000032089,
ORGLA03G0255700, ORGLA03G0325000, EPlOGLG00000025638, EPlOGLG00000033087, EPlOGLG00000026769, EPlOGLG00000021492, EPlOGLG00000024272, ORGLA07G0215800, ORGLA04G0266500, ORGLA12G0067400, EPlOGLG00000039434, EPlOGLG00000013194, ORGLA08G0054200, EPlOGLG00000032834, ORGLA06G0109000, ORGLA09G0091000, EPlOGLG00000013037, EPlOGLG00000039184, EPlOGLG00000017905, EPlOGLG00000022498, ORGLA02G0152100, ORGLA08G0149400, ORGLA10G0080200, EPlOGLG00000020910, EPlOGLG00000022646,
EPlOGLG00000024301, ORGLA05G0224400, EPlOGLG00000009145, ORGLA03G0196700, ORGLA10G0121200, ORGLA02G0327400, ORGLA01G0277600, EPlOGLG00000015470, EPlOGLG00000039569, EPlOGLG00000018791, EPlOGLG00000031048, EPlOGLG00000031053, EPlOGLG00000037504, ORGLA02G0066400, ORGLA12G0170800, ORGLA06G0050000, ORGLA07G0003700, EPlOGLG00000025103, EPlOGLG00000008919, ORGLA12G0182400, EPlOGLG00000001759, ORGLA05G0111200, EPlOGLG00000029129, ORGLA04G0047500, ORGLA01G0004600,
ORGLA06G0141900, EPlOGLG00000014689, EPlOGLG00000018851, ORGLA12G0128300, EPlOGLG00000020936, ORGLA04G0141700, ORGLA07G0187500, EPlOGLG00000022640, EPlOGLG00000009038, EPlOGLG00000020786, EPlOGLG00000014936, EPlOGLG00000022448, EPlOGLG00000039280, EPlOGLG00000004262, EPlOGLG00000007759, ORGLA08G0050700, EPlOGLG00000005012, ORGLA06G0077600, EPlOGLG00000006606, EPlOGLG00000002268, EPlOGLG00000022133, ORGLA06G0222700, EPlOGLG00000018095, EPlOGLG00000027100, EPlOGLG00000024108,
EPlOGLG00000015988, ORGLA06G0173500, EPlOGLG00000022702, EPlOGLG00000030098, EPlOGLG00000007688, EPlOGLG00000040901, EPlOGLG00000022573, ORGLA01G0335200, EPlOGLG00000016779, EPlOGLG00000022499
